# LOC106313652 targets

Organism: Brassica oleracea
Source: PlantRegMap

Genes with the motif in their promoter (1374):
LOC106292224, LOC106292243, LOC106292277, LOC106292336, LOC106292360, LOC106292361, LOC106292366, LOC106292429, LOC106292445, LOC106292512, LOC106292554, LOC106292576, LOC106292590, LOC106292674, LOC106292707, LOC106292803, LOC106292805, LOC106292967, LOC106293015, LOC106293091, LOC106293094, LOC106293157, LOC106293167, LOC106293217, LOC106293218,
LOC106293283, LOC106293291, LOC106293318, LOC106293321, LOC106293325, LOC106293389, LOC106293459, LOC106293519, LOC106293527, LOC106293572, LOC106293590, LOC106293600, LOC106293631, LOC106293633, LOC106293673, LOC106293674, LOC106293779, LOC106293808, LOC106293825, LOC106293848, LOC106293850, LOC106293910, LOC106293920, LOC106293946, LOC106293948,
LOC106294026, LOC106294032, LOC106294055, LOC106294111, LOC106294121, LOC106294139, LOC106294250, LOC106294293, LOC106294313, LOC106294385, LOC106294389, LOC106294549, LOC106294606, LOC106294624, LOC106294665, LOC106294730, LOC106294792, LOC106294821, LOC106294829, LOC106294837, LOC106294929, LOC106294963, LOC106294986, LOC106295067, LOC106295079,
LOC106295138, LOC106295187, LOC106295225, LOC106295261, LOC106295279, LOC106295292, LOC106295387, LOC106295404, LOC106295489, LOC106295511, LOC106295543, LOC106295591, LOC106295625, LOC106295635, LOC106295636, LOC106295639, LOC106295679, LOC106295753, LOC106295754, LOC106295826, LOC106295851, LOC106295869, LOC106295879, LOC106295935, LOC106296000,
LOC106296012, LOC106296100, LOC106296136, LOC106296137, LOC106296159, LOC106296326, LOC106296444, LOC106296470, LOC106296490, LOC106296495, LOC106296597, LOC106296604, LOC106296674, LOC106296684, LOC106296690, LOC106296763, LOC106296788, LOC106296860, LOC106297014, LOC106297114, LOC106297138, LOC106297208, LOC106297222, LOC106297237, LOC106297263,
LOC106297267, LOC106297282, LOC106297301, LOC106297345, LOC106297346, LOC106297350, LOC106297383, LOC106297395, LOC106297400, LOC106297426, LOC106297429, LOC106297460, LOC106297485, LOC106297503, LOC106297551, LOC106297593, LOC106297688, LOC106297716, LOC106297717, LOC106297724, LOC106297726, LOC106297729, LOC106297818, LOC106297826, LOC106297834,
LOC106297853, LOC106297861, LOC106297877, LOC106297915, LOC106297920, LOC106297925, LOC106298003, LOC106298049, LOC106298050, LOC106298061, LOC106298085, LOC106298089, LOC106298098, LOC106298121, LOC106298123, LOC106298151, LOC106298173, LOC106298186, LOC106298190, LOC106298227, LOC106298256, LOC106298286, LOC106298299, LOC106298486, LOC106298522,
LOC106298579, LOC106298588, LOC106298595, LOC106298619, LOC106298624, LOC106298679, LOC106298761, LOC106298804, LOC106298815, LOC106298831, LOC106298842, LOC106298863, LOC106298890, LOC106298984, LOC106299012, LOC106299055, LOC106299067, LOC106299078, LOC106299111, LOC106299122, LOC106299149, LOC106299161, LOC106299162, LOC106299183, LOC106299230,
LOC106299312, LOC106299317, LOC106299330, LOC106299353, LOC106299375, LOC106299421, LOC106299441, LOC106299455, LOC106299456, LOC106299479, LOC106299505, LOC106299572, LOC106299636, LOC106299742, LOC106299756, LOC106299839, LOC106299870, LOC106299883, LOC106299921, LOC106299943, LOC106299955, LOC106300023, LOC106300066, LOC106300077, LOC106300082,
LOC106300185, LOC106300187, LOC106300194, LOC106300326, LOC106300356, LOC106300413, LOC106300497, LOC106300510, LOC106300615, LOC106300625, LOC106300667, LOC106300670, LOC106300724, LOC106300795, LOC106300803, LOC106300809, LOC106300839, LOC106300871, LOC106300873, LOC106300879, LOC106300963, LOC106301144, LOC106301162, LOC106301254, LOC106301263,
LOC106301290, LOC106301335, LOC106301365, LOC106301412, LOC106301604, LOC106301643, LOC106301654, LOC106301697, LOC106301778, LOC106301916, LOC106301969, LOC106301975, LOC106302009, LOC106302017, LOC106302020, LOC106302108, LOC106302194, LOC106302198, LOC106302316, LOC106302423, LOC106302440, LOC106302473, LOC106302537, LOC106302593, LOC106302609,
LOC106302612, LOC106302627, LOC106302639, LOC106302648, LOC106302683, LOC106302684, LOC106302691, LOC106302728, LOC106302740, LOC106302752, LOC106302763, LOC106302776, LOC106302804, LOC106302831, LOC106302859, LOC106302882, LOC106302896, LOC106302945, LOC106303029, LOC106303095, LOC106303100, LOC106303115, LOC106303134, LOC106303164, LOC106303166,
LOC106303169, LOC106303175, LOC106303178, LOC106303205, LOC106303224, LOC106303301, LOC106303302, LOC106303307, LOC106303343, LOC106303364, LOC106303373, LOC106303438, LOC106303453, LOC106303507, LOC106303530, LOC106303671, LOC106303743, LOC106303744, LOC106303813, LOC106303890, LOC106303892, LOC106303919, LOC106304015, LOC106304019, LOC106304023,
LOC106304036, LOC106304074, LOC106304082, LOC106304108, LOC106304176, LOC106304212, LOC106304232, LOC106304260, LOC106304336, LOC106304341, LOC106304365, LOC106304375, LOC106304389, LOC106304392, LOC106304462, LOC106304495, LOC106304538, LOC106304580, LOC106304611, LOC106304613, LOC106304633, LOC106304635, LOC106304662, LOC106304676, LOC106304679,
LOC106304704, LOC106304712, LOC106304771, LOC106304794, LOC106304798, LOC106304860, LOC106304904, LOC106304905, LOC106305040, LOC106305050, LOC106305051, LOC106305102, LOC106305156, LOC106305160, LOC106305199, LOC106305224, LOC106305244, LOC106305275, LOC106305306, LOC106305315, LOC106305352, LOC106305369, LOC106305379, LOC106305439, LOC106305472,
LOC106305521, LOC106305547, LOC106305549, LOC106305576, LOC106305599, LOC106305602, LOC106305607, LOC106305643, LOC106305677, LOC106305701, LOC106305725, LOC106305750, LOC106305811, LOC106305818, LOC106305820, LOC106305949, LOC106306048, LOC106306112, LOC106306247, LOC106306250, LOC106306312, LOC106306464, LOC106306480, LOC106306582, LOC106306602,
LOC106306622, LOC106306652, LOC106306700, LOC106306786, LOC106306816, LOC106306861, LOC106306867, LOC106306923, LOC106306954, LOC106306986, LOC106307118, LOC106307194, LOC106307196, LOC106307203, LOC106307229, LOC106307300, LOC106307329, LOC106307336, LOC106307439, LOC106307501, LOC106307542, LOC106307622, LOC106307627, LOC106307714, LOC106307743,
LOC106307768, LOC106307769, LOC106307832, LOC106307843, LOC106307870, LOC106307888, LOC106307943, LOC106307980, LOC106308024, LOC106308072, LOC106308091, LOC106308107, LOC106308124, LOC106308143, LOC106308150, LOC106308160, LOC106308302, LOC106308317, LOC106308366, LOC106308393, LOC106308401, LOC106308542, LOC106308579, LOC106308613, LOC106308663,
LOC106308669, LOC106308727, LOC106308792, LOC106308811, LOC106308821, LOC106308822, LOC106308830, LOC106308836, LOC106308839, LOC106308864, LOC106308927, LOC106308963, LOC106309005, LOC106309017, LOC106309029, LOC106309038, LOC106309112, LOC106309156, LOC106309189, LOC106309192, LOC106309205, LOC106309222, LOC106309223, LOC106309233, LOC106309258,
LOC106309259, LOC106309262, LOC106309278, LOC106309305, LOC106309312, LOC106309383, LOC106309391, LOC106309398, LOC106309401, LOC106309418, LOC106309452, LOC106309460, LOC106309526, LOC106309574, LOC106309610, LOC106309655, LOC106309677, LOC106309722, LOC106309750, LOC106309777, LOC106309824, LOC106309859, LOC106309901, LOC106309907, LOC106310010,
LOC106310089, LOC106310300, LOC106310306, LOC106310331, LOC106310425, LOC106310428, LOC106310510, LOC106310545, LOC106310574, LOC106310586, LOC106310645, LOC106310658, LOC106310661, LOC106310689, LOC106310745, LOC106310750, LOC106310782, LOC106310854, LOC106310856, LOC106310877, LOC106310918, LOC106310965, LOC106310973, LOC106310992, LOC106311039,
LOC106311089, LOC106311136, LOC106311145, LOC106311192, LOC106311196, LOC106311212, LOC106311225, LOC106311255, LOC106311314, LOC106311331, LOC106311332, LOC106311334, LOC106311360, LOC106311394, LOC106311396, LOC106311417, LOC106311434, LOC106311446, LOC106311447, LOC106311456, LOC106311498, LOC106311518, LOC106311551, LOC106311573, LOC106311631,
LOC106311687, LOC106311711, LOC106311758, LOC106311899, LOC106311919, LOC106312016, LOC106312022, LOC106312026, LOC106312087, LOC106312114, LOC106312134, LOC106312163, LOC106312285, LOC106312443, LOC106312580, LOC106312618, LOC106312649, LOC106312659, LOC106312666, LOC106312703, LOC106312769, LOC106312776, LOC106312858, LOC106312955, LOC106312980,
LOC106312984, LOC106313010, LOC106313065, LOC106313076, LOC106313124, LOC106313148, LOC106313283, LOC106313285, LOC106313307, LOC106313343, LOC106313344, LOC106313383, LOC106313510, LOC106313600, LOC106313606, LOC106313665, LOC106313670, LOC106313689, LOC106313692, LOC106313693, LOC106313762, LOC106313771, LOC106313784, LOC106313809, LOC106313816,
LOC106313927, LOC106313941, LOC106313949, LOC106313957, LOC106313987, LOC106314010, LOC106314043, LOC106314050, LOC106314062, LOC106314063, LOC106314109, LOC106314111, LOC106314174, LOC106314205, LOC106314250, LOC106314261, LOC106314274, LOC106314289, LOC106314292, LOC106314329, LOC106314369, LOC106314417, LOC106314431, LOC106314454, LOC106314535,
LOC106314572, LOC106314630, LOC106314665, LOC106314715, LOC106314791, LOC106314843, LOC106314885, LOC106314961, LOC106314970, LOC106314990, LOC106315009, LOC106315015, LOC106315027, LOC106315044, LOC106315086, LOC106315182, LOC106315197, LOC106315200, LOC106315279, LOC106315308, LOC106315328, LOC106315385, LOC106315413, LOC106315423, LOC106315437,
LOC106315444, LOC106315503, LOC106315516, LOC106315673, LOC106315767, LOC106315920, LOC106315925, LOC106315963, LOC106316000, LOC106316014, LOC106316063, LOC106316070, LOC106316075, LOC106316137, LOC106316218, LOC106316242, LOC106316251, LOC106316252, LOC106316304, LOC106316334, LOC106316395, LOC106316412, LOC106316433, LOC106316481, LOC106316491,
LOC106316568, LOC106316611, LOC106316624, LOC106316626, LOC106316648, LOC106316690, LOC106316835, LOC106316999, LOC106317003, LOC106317013, LOC106317035, LOC106317049, LOC106317073, LOC106317080, LOC106317124, LOC106317133, LOC106317138, LOC106317181, LOC106317184, LOC106317189, LOC106317202, LOC106317205, LOC106317223, LOC106317318, LOC106317342,
LOC106317356, LOC106317360, LOC106317408, LOC106317445, LOC106317526, LOC106317546, LOC106317564, LOC106317587, LOC106317597, LOC106317669, LOC106317694, LOC106317732, LOC106317734, LOC106317750, LOC106317766, LOC106317795, LOC106317802, LOC106317823, LOC106317832, LOC106317839, LOC106317853, LOC106317859, LOC106317873, LOC106317874, LOC106317907,
LOC106317991, LOC106318039, LOC106318200, LOC106318256, LOC106318267, LOC106318396, LOC106318430, LOC106318513, LOC106318655, LOC106318684, LOC106318700, LOC106318772, LOC106318792, LOC106318808, LOC106318823, LOC106318853, LOC106318877, LOC106318880, LOC106318921, LOC106318934, LOC106318999, LOC106319043, LOC106319061, LOC106319085, LOC106319091,
LOC106319125, LOC106319147, LOC106319282, LOC106319298, LOC106319471, LOC106319511, LOC106319605, LOC106319606, LOC106319677, LOC106319690, LOC106319703, LOC106319724, LOC106319739, LOC106319743, LOC106319825, LOC106319829, LOC106319834, LOC106319835, LOC106319869, LOC106319879, LOC106319974, LOC106319984, LOC106320064, LOC106320099, LOC106320238,
LOC106320253, LOC106320332, LOC106320369, LOC106320373, LOC106320400, LOC106320410, LOC106320495, LOC106320504, LOC106320547, LOC106320600, LOC106320681, LOC106320840, LOC106320939, LOC106320975, LOC106320982, LOC106321018, LOC106321031, LOC106321034, LOC106321102, LOC106321161, LOC106321165, LOC106321266, LOC106321299, LOC106321344, LOC106321385,
LOC106321409, LOC106321515, LOC106321580, LOC106321620, LOC106321650, LOC106321765, LOC106321807, LOC106321865, LOC106321889, LOC106322289, LOC106322445, LOC106322482, LOC106322528, LOC106322626, LOC106322832, LOC106322835, LOC106322897, LOC106322924, LOC106322958, LOC106323005, LOC106323007, LOC106323070, LOC106323078, LOC106323164, LOC106323183,
LOC106323255, LOC106323365, LOC106323416, LOC106323418, LOC106323424, LOC106323434, LOC106323435, LOC106323462, LOC106323481, LOC106323491, LOC106323668, LOC106323681, LOC106323694, LOC106323719, LOC106323746, LOC106323809, LOC106323810, LOC106323841, LOC106323888, LOC106323929, LOC106324080, LOC106324112, LOC106324138, LOC106324190, LOC106324228,
LOC106324247, LOC106324264, LOC106324310, LOC106324348, LOC106324377, LOC106324390, LOC106324397, LOC106324429, LOC106324485, LOC106324498, LOC106324511, LOC106324556, LOC106324573, LOC106324586, LOC106324595, LOC106324656, LOC106324721, LOC106324796, LOC106324806, LOC106324866, LOC106324988, LOC106325034, LOC106325036, LOC106325133, LOC106325157,
LOC106325205, LOC106325309, LOC106325312, LOC106325315, LOC106325374, LOC106325431, LOC106325464, LOC106325514, LOC106325538, LOC106325586, LOC106325595, LOC106325625, LOC106325670, LOC106325690, LOC106325803, LOC106325806, LOC106325837, LOC106325932, LOC106325956, LOC106325964, LOC106326009, LOC106326013, LOC106326017, LOC106326043, LOC106326093,
LOC106326095, LOC106326130, LOC106326169, LOC106326215, LOC106326223, LOC106326347, LOC106326357, LOC106326369, LOC106326424, LOC106326479, LOC106326499, LOC106326519, LOC106326558, LOC106326569, LOC106326603, LOC106326687, LOC106326739, LOC106326766, LOC106326819, LOC106326858, LOC106326965, LOC106327097, LOC106327147, LOC106327163, LOC106327166,
LOC106327221, LOC106327231, LOC106327238, LOC106327294, LOC106327295, LOC106327353, LOC106327382, LOC106327404, LOC106327455, LOC106327590, LOC106327732, LOC106327755, LOC106327760, LOC106327781, LOC106327827, LOC106327844, LOC106327881, LOC106327922, LOC106328189, LOC106328216, LOC106328219, LOC106328252, LOC106328345, LOC106328443, LOC106328479,
LOC106328517, LOC106328538, LOC106328581, LOC106328645, LOC106328780, LOC106328951, LOC106329051, LOC106329123, LOC106329162, LOC106329221, LOC106329273, LOC106329277, LOC106329379, LOC106329400, LOC106329403, LOC106329481, LOC106329516, LOC106329666, LOC106329670, LOC106329693, LOC106329699, LOC106329710, LOC106329764, LOC106329776, LOC106329824,
LOC106329906, LOC106329934, LOC106329945, LOC106329946, LOC106329948, LOC106329956, LOC106330003, LOC106330069, LOC106330081, LOC106330093, LOC106330111, LOC106330157, LOC106330165, LOC106330172, LOC106330177, LOC106330189, LOC106330198, LOC106330199, LOC106330249, LOC106330251, LOC106330268, LOC106330306, LOC106330310, LOC106330364, LOC106330402,
LOC106330406, LOC106330476, LOC106330498, LOC106330519, LOC106330567, LOC106330617, LOC106330643, LOC106330693, LOC106330700, LOC106330739, LOC106330775, LOC106330886, LOC106330965, LOC106330972, LOC106331009, LOC106331014, LOC106331021, LOC106331036, LOC106331043, LOC106331050, LOC106331061, LOC106331110, LOC106331189, LOC106331217, LOC106331232,
LOC106331252, LOC106331258, LOC106331309, LOC106331349, LOC106331504, LOC106331556, LOC106331588, LOC106331636, LOC106331641, LOC106331656, LOC106331697, LOC106331742, LOC106331780, LOC106331787, LOC106331877, LOC106331940, LOC106331964, LOC106331986, LOC106332056, LOC106332092, LOC106332121, LOC106332181, LOC106332184, LOC106332267, LOC106332282,
LOC106332420, LOC106332469, LOC106332555, LOC106332607, LOC106332642, LOC106332662, LOC106332676, LOC106332696, LOC106332710, LOC106332734, LOC106332833, LOC106332847, LOC106332875, LOC106332891, LOC106332928, LOC106332966, LOC106332991, LOC106333009, LOC106333133, LOC106333202, LOC106333252, LOC106333351, LOC106333381, LOC106333428, LOC106333444,
LOC106333500, LOC106333557, LOC106333577, LOC106333655, LOC106333666, LOC106333710, LOC106333747, LOC106333756, LOC106333827, LOC106333830, LOC106333854, LOC106333928, LOC106333953, LOC106333972, LOC106333986, LOC106333991, LOC106334057, LOC106334135, LOC106334173, LOC106334243, LOC106334289, LOC106334306, LOC106334349, LOC106334362, LOC106334410,
LOC106334421, LOC106334530, LOC106334532, LOC106334567, LOC106334588, LOC106334589, LOC106334615, LOC106334665, LOC106334766, LOC106334834, LOC106334867, LOC106334877, LOC106334878, LOC106334882, LOC106334894, LOC106334964, LOC106335051, LOC106335157, LOC106335180, LOC106335285, LOC106335297, LOC106335304, LOC106335353, LOC106335419, LOC106335455,
LOC106335518, LOC106335604, LOC106335692, LOC106335782, LOC106335801, LOC106335819, LOC106335835, LOC106335840, LOC106335869, LOC106335874, LOC106335886, LOC106335977, LOC106336016, LOC106336131, LOC106336153, LOC106336458, LOC106336495, LOC106336563, LOC106336759, LOC106336794, LOC106336856, LOC106336923, LOC106336935, LOC106336938, LOC106336984,
LOC106337006, LOC106337013, LOC106337097, LOC106337103, LOC106337144, LOC106337153, LOC106337189, LOC106337263, LOC106337273, LOC106337282, LOC106337323, LOC106337334, LOC106337413, LOC106337419, LOC106337445, LOC106337448, LOC106337512, LOC106337637, LOC106337660, LOC106337708, LOC106337710, LOC106337735, LOC106337744, LOC106337746, LOC106337762,
LOC106337777, LOC106337852, LOC106337868, LOC106337882, LOC106337909, LOC106337910, LOC106337916, LOC106338009, LOC106338010, LOC106338031, LOC106338066, LOC106338108, LOC106338146, LOC106338258, LOC106338262, LOC106338344, LOC106338345, LOC106338425, LOC106338465, LOC106338485, LOC106338531, LOC106338538, LOC106338560, LOC106338562, LOC106338571,
LOC106338593, LOC106338594, LOC106338605, LOC106338610, LOC106338677, LOC106338743, LOC106338744, LOC106338780, LOC106338814, LOC106338848, LOC106338901, LOC106338940, LOC106338945, LOC106338946, LOC106338955, LOC106338963, LOC106338978, LOC106339027, LOC106339066, LOC106339073, LOC106339084, LOC106339095, LOC106339142, LOC106339165, LOC106339172,
LOC106339184, LOC106339188, LOC106339253, LOC106339255, LOC106339337, LOC106339376, LOC106339419, LOC106339454, LOC106339459, LOC106339596, LOC106339818, LOC106339822, LOC106339870, LOC106339917, LOC106339967, LOC106339996, LOC106340081, LOC106340092, LOC106340208, LOC106340239, LOC106340261, LOC106340292, LOC106340307, LOC106340321, LOC106340338,
LOC106340361, LOC106340387, LOC106340390, LOC106340443, LOC106340455, LOC106340494, LOC106340524, LOC106340581, LOC106340595, LOC106340604, LOC106340606, LOC106340636, LOC106340647, LOC106340738, LOC106340832, LOC106340847, LOC106340870, LOC106340891, LOC106340926, LOC106340962, LOC106341020, LOC106341040, LOC106341076, LOC106341082, LOC106341148,
LOC106341160, LOC106341168, LOC106341186, LOC106341287, LOC106341398, LOC106341409, LOC106341471, LOC106341530, LOC106341622, LOC106341669, LOC106341726, LOC106341773, LOC106341840, LOC106341910, LOC106341920, LOC106342194, LOC106342287, LOC106342293, LOC106342402, LOC106342520, LOC106342551, LOC106342567, LOC106342573, LOC106342580, LOC106342650,
LOC106342661, LOC106342700, LOC106342860, LOC106342924, LOC106343006, LOC106343120, LOC106343132, LOC106343191, LOC106343250, LOC106343264, LOC106343281, LOC106343416, LOC106343420, LOC106343487, LOC106343527, LOC106343605, LOC106343618, LOC106343680, LOC106343682, LOC106343799, LOC106343803, LOC106343819, LOC106343889, LOC106343957, LOC106343987,
LOC106344009, LOC106344041, LOC106344062, LOC106344079, LOC106344082, LOC106344277, LOC106344281, LOC106344355, LOC106344372, LOC106344419, LOC106344428, LOC106344431, LOC106344462, LOC106344491, LOC106344547, LOC106344560, LOC106344618, LOC106344702, LOC106344738, LOC106344753, LOC106344810, LOC106344846, LOC106344926, LOC106344955, LOC106345000,
LOC106345003, LOC106345029, orf100b, orf123, orf159, TRNAA-CGC, TRNAA-UGC, TRNAC-GCA, TRNAF-GAA, TRNAG-GCC, TRNAG-UCC, TRNAK-CUU, TRNAK-UUU, TRNAM-CAU, TRNAQ-UUG, TRNAR-ACG, TRNAR-UCG, TRNAR-UCU, TRNAS-GCU, TRNAT-CGU, TRNAV-AAC, TRNAV-CAC, TRNAW-CCA, trnH
